Selenocysteinyl-tRNA(Sec) biosynthesis in Diaminobutyricimonas aerilata

Class: Aminoacyl-tRNA biosynthesis. Proteins placed by automatic annotation (unreviewed entries).

Sub-pathway: L-seryl-tRNA(Sec) from L-serine and tRNA(Sec)
Step 1 of 1: serine--tRNA ligase (EC 6.1.1.11). Genes: serS (CLV46_0317, A0A2M9CFS5)
  tRNA(Sec) + L-serine + ATP = L-seryl-tRNA(Sec) + AMP + diphosphate + H(+) [RHEA:42580]
  tRNA(Ser) + L-serine + ATP = L-seryl-tRNA(Ser) + AMP + diphosphate + H(+) [RHEA:12292]
